Regulon: LOC105058094 targets
Species: Elaeis guineensis
Database: PlantRegMap
Product: uncharacterized LOC105058094
Method: promoter scan with the factor's binding motif, no further support

Genes with the motif in their promoter (398):
LOC105031957, LOC105031961, LOC105031966, LOC105032061, LOC105032190, LOC105032344, LOC105032354, LOC105032435, LOC105032437, LOC105032453, LOC105032562, LOC105032607, LOC105032733, LOC105032937, LOC105033104, LOC105033134, LOC105033141, LOC105033158, LOC105033225, LOC105033248, LOC105033255, LOC105033655, LOC105033666, LOC105033667, LOC105033670,
LOC105033675, LOC105033677, LOC105033786, LOC105033904, LOC105033928, LOC105033947, LOC105034084, LOC105034093, LOC105034167, LOC105034201, LOC105034209, LOC105034323, LOC105034342, LOC105034374, LOC105034424, LOC105034430, LOC105034700, LOC105034806, LOC105034957, LOC105034976, LOC105034996, LOC105035046, LOC105035074, LOC105035102, LOC105035151,
LOC105035219, LOC105035318, LOC105035377, LOC105035406, LOC105035519, LOC105035778, LOC105035817, LOC105035999, LOC105036167, LOC105036322, LOC105036385, LOC105036892, LOC105037254, LOC105037427, LOC105037466, LOC105037479, LOC105037536, LOC105037548, LOC105037578, LOC105037633, LOC105038135, LOC105038204, LOC105038466, LOC105038486, LOC105038617,
LOC105038678, LOC105038772, LOC105038919, LOC105038934, LOC105039082, LOC105039109, LOC105039223, LOC105039224, LOC105039354, LOC105039367, LOC105039375, LOC105039519, LOC105039551, LOC105039595, LOC105039679, LOC105039859, LOC105039983, LOC105040030, LOC105040088, LOC105040271, LOC105040370, LOC105040431, LOC105040501, LOC105040617, LOC105040630,
LOC105040631, LOC105040641, LOC105040819, LOC105040924, LOC105040959, LOC105040990, LOC105041037, LOC105041051, LOC105041077, LOC105041129, LOC105041145, LOC105041239, LOC105041310, LOC105041415, LOC105041443, LOC105041536, LOC105041643, LOC105041737, LOC105042016, LOC105042019, LOC105042084, LOC105042146, LOC105042149, LOC105042184, LOC105042274,
LOC105042295, LOC105042310, LOC105042325, LOC105042392, LOC105042605, LOC105042616, LOC105042676, LOC105042764, LOC105042905, LOC105042937, LOC105043039, LOC105043120, LOC105043230, LOC105043373, LOC105043379, LOC105043661, LOC105043662, LOC105043747, LOC105043848, LOC105044027, LOC105044029, LOC105044082, LOC105044267, LOC105044299, LOC105044385,
LOC105044395, LOC105044520, LOC105044676, LOC105044754, LOC105044804, LOC105045053, LOC105045136, LOC105045143, LOC105045198, LOC105045312, LOC105045314, LOC105045340, LOC105045401, LOC105045488, LOC105045493, LOC105045666, LOC105045760, LOC105045939, LOC105045987, LOC105046028, LOC105046326, LOC105046343, LOC105046373, LOC105046574, LOC105046584,
LOC105046609, LOC105046620, LOC105046702, LOC105046714, LOC105046757, LOC105046769, LOC105046889, LOC105046903, LOC105046972, LOC105046994, LOC105047002, LOC105047057, LOC105047092, LOC105047180, LOC105047234, LOC105047240, LOC105047333, LOC105047373, LOC105047453, LOC105047556, LOC105047599, LOC105047601, LOC105047616, LOC105047628, LOC105047664,
LOC105047724, LOC105047840, LOC105047841, LOC105047947, LOC105048128, LOC105048193, LOC105048268, LOC105048353, LOC105048403, LOC105048474, LOC105048504, LOC105048508, LOC105048541, LOC105048720, LOC105048729, LOC105048734, LOC105048842, LOC105048882, LOC105049111, LOC105049241, LOC105049428, LOC105049436, LOC105049543, LOC105049648, LOC105049695,
LOC105049734, LOC105049736, LOC105049816, LOC105049848, LOC105049893, LOC105049967, LOC105050015, LOC105050069, LOC105050104, LOC105050162, LOC105050243, LOC105050256, LOC105050347, LOC105050371, LOC105050378, LOC105050504, LOC105050721, LOC105050730, LOC105050748, LOC105051023, LOC105051224, LOC105051612, LOC105051775, LOC105051803, LOC105051947,
LOC105051999, LOC105052021, LOC105052027, LOC105052090, LOC105052121, LOC105052141, LOC105052191, LOC105052236, LOC105052263, LOC105052281, LOC105052293, LOC105052298, LOC105052299, LOC105052322, LOC105052435, LOC105052521, LOC105052784, LOC105052897, LOC105053000, LOC105053061, LOC105053088, LOC105053116, LOC105053187, LOC105053190, LOC105053230,
LOC105053249, LOC105053250, LOC105053282, LOC105053303, LOC105053366, LOC105053396, LOC105053405, LOC105053557, LOC105053736, LOC105053777, LOC105053872, LOC105053968, LOC105054192, LOC105054297, LOC105054373, LOC105054413, LOC105054483, LOC105054525, LOC105054593, LOC105054599, LOC105054799, LOC105054837, LOC105054844, LOC105054991, LOC105055074,
LOC105055119, LOC105055150, LOC105055270, LOC105055404, LOC105055426, LOC105055518, LOC105055582, LOC105055584, LOC105055587, LOC105055608, LOC105055622, LOC105055642, LOC105055667, LOC105055698, LOC105055750, LOC105055790, LOC105055800, LOC105055836, LOC105055883, LOC105055937, LOC105056058, LOC105056060, LOC105056164, LOC105056257, LOC105056277,
LOC105056293, LOC105056396, LOC105056427, LOC105056516, LOC105056707, LOC105056809, LOC105056824, LOC105056893, LOC105056936, LOC105057079, LOC105057196, LOC105057289, LOC105057323, LOC105057329, LOC105057377, LOC105057427, LOC105057485, LOC105057588, LOC105057637, LOC105057735, LOC105057796, LOC105057862, LOC105057913, LOC105057920, LOC105057967,
LOC105058029, LOC105058053, LOC105058238, LOC105058255, LOC105058312, LOC105058430, LOC105058543, LOC105058551, LOC105058565, LOC105058684, LOC105058731, LOC105058888, LOC105058896, LOC105058901, LOC105058902, LOC105058925, LOC105059004, LOC105059054, LOC105059097, LOC105059130, LOC105059161, LOC105059223, LOC105059343, LOC105059385, LOC105059585,
LOC105059599, LOC105059687, LOC105059752, LOC105059899, LOC105060069, LOC105060170, LOC105060243, LOC105060250, LOC105060649, LOC105060819, LOC105060846, LOC105060875, LOC105060905, LOC105061074, LOC105061206, LOC105061316, LOC105061323, LOC105061378, LOC105061379, LOC105061486, LOC105061512, TRNAQ-CUG, TRNAT-AGU
